Capsule polysaccharide biosynthesis in Lapidilactobacillus concavus DSM 17758

Class: Capsule biogenesis. Proteins placed by automatic annotation (unreviewed entries).

Member: non-specific protein-tyrosine kinase (EC 2.7.10.2). Genes: FC15_GL000846 (A0A0R1VQ95)
  L-tyrosyl-[protein] + ATP = O-phospho-L-tyrosyl-[protein] + ADP + H(+) [RHEA:10596]
